Organism: Chenopodium quinoa
Source: MapMan bin assignment (MapMan store resource 546)

Genes assigned to this bin (2):
- aur62001682-ra
- aur62020100-ra

MapMan bin: Protein biosynthesis > organelle machinery > plastidial ribosome biogenesis > large ribosomal subunit proteome > component uL4c
Identifier: 17.6.2.2.4
Parent bin: Protein biosynthesis > organelle machinery > plastidial ribosome biogenesis > large ribosomal subunit proteome
